Arabinogalactan biosynthesis - Mycobacterium - Corynebacterium argentoratense
KEGG pathway caz00572
Organism: Corynebacterium argentoratense (Prokaryotes > Bacteria > Actinomycetota > Corynebacterium)
Projected from a reference pathway through KEGG orthologs, so not all of it need apply to this organism.
Class: Metabolism > Glycan biosynthesis and metabolism

## Galactofuranan biosynthesis, decaprenyl phosphate + UDP-GlcNAc (+ dTDP-Rha/UDP-Galf) => GL-5 (module M00888, complete in this genome)
1. Decaprenol phosphate + UDP-N-acetyl-D-glucosamine => GlcNAc-pyrophosphoryldecaprenol. UDP-N-acetyl-D-glucosamine + Decaprenol phosphate <=> UMP + GlcNAc-pyrophosphoryldecaprenol (R12075, EC 2.7.8.35). Catalysed by UDP-GlcNAc:undecaprenyl-phosphate/decaprenyl-phosphate GlcNAc-1-phosphate transferase: CARG_06435.
2. GlcNAc-pyrophosphoryldecaprenol + dTDP-L-rhamnose => Rhamnosyl-N-acetyl-glucosaminyl-decaprenyl diphosphate. dTDP-L-rhamnose + GlcNAc-pyrophosphoryldecaprenol <=> dTDP + Rhamnosyl-N-acetyl-glucosaminyl-decaprenyl diphosphate (R12077, EC 2.4.1.289). Catalysed by N-acetylglucosaminyl-diphospho-decaprenol L-rhamnosyltransferase: CARG_01765.
3. Rhamnosyl-N-acetyl-glucosaminyl-decaprenyl diphosphate + UDP-alpha-D-galactofuranose => Glycolipid 3. UDP-alpha-D-galactofuranose + Rhamnosyl-N-acetyl-glucosaminyl-decaprenyl diphosphate <=> UDP + Glycolipid 3 (R12078, EC 2.4.1.287). Catalysed by rhamnopyranosyl-N-acetylglucosaminyl-diphospho-decaprenol beta-1,3/1,4-galactofuranosyltransferase: CARG_00340.
4. Glycolipid 3 => Glycolipid 4. UDP-alpha-D-galactofuranose + Glycolipid 3 <=> UDP + Glycolipid 4 (R12079, EC 2.4.1.287). Catalysed by rhamnopyranosyl-N-acetylglucosaminyl-diphospho-decaprenol beta-1,3/1,4-galactofuranosyltransferase: CARG_00340.
5. Glycolipid 4 => Glycolipid 5. UDP-alpha-D-galactofuranose + Glycolipid 4 <=> UDP + Glycolipid 5 (R12080, EC 2.4.1.288). Catalysed by galactofuranosylgalactofuranosylrhamnosyl-N-acetylglucosaminyl-diphospho-decaprenol beta-1,5/1,6-galactofuranosyltransferase: CARG_09235.

## Further reactions
AGP + Trehalose monomycolate => mAGP. Trehalose monomycolate + AGP <=> alpha,alpha-Trehalose + mAGP (R13278, EC 2.3.1.-). Catalysed by diacylglycerol O-acyltransferase / trehalose O-mycolyltransferase / mycolyltransferase Ag85: CARG_09220.

## Other genes on the map
CARG_00305: hypothetical protein [K13686; EC 2.4.2.46]
CARG_09240: hypothetical protein [K13687; EC 2.4.2.-]
CARG_05515: hypothetical protein [K16647; EC 2.4.2.47]
CARG_09125: hypothetical protein [K16648; EC 2.4.2.-]
CARG_01760: hypothetical protein [K27775]

## Modules complete in this genome
Galactofuranan biosynthesis, decaprenyl phosphate + UDP-GlcNAc (+ dTDP-Rha/UDP-Galf) => GL-5 (M00888)
